L-alanine degradation via dehydrogenase pathway in Amycolatopsis arida

Class: Amino-acid degradation. Proteins placed by automatic annotation (unreviewed entries).

Sub-pathway: NH(3) and pyruvate from L-alanine
Step 1 of 1: alanine dehydrogenase (EC 1.4.1.1). Genes: SAMN05421810_102258 (A0A1I5PE08)
  L-alanine + NAD(+) + H2O = pyruvate + NH4(+) + NADH + H(+) [RHEA:18405]
